FAD biosynthesis in Ligilactobacillus salitolerans

Class: Cofactor biosynthesis. Proteins placed by automatic annotation (unreviewed entries).

Sub-pathway: FAD from FMN
Step 1 of 1: FAD synthase (EC 2.7.7.2); riboflavin kinase (EC 2.7.1.26). Genes: ribF (LFYK43_06170, A0A401IRK2)
  FMN + ATP + H(+) = FAD + diphosphate [RHEA:17237]
  riboflavin + ATP = FMN + ADP + H(+) [RHEA:14357]
